Organism: Lonicera japonica
Source: MapMan bin assignment (PLAZA 5.0)

Nodulin-26-like intrinsic protein (12):
Lj1A1177T89, Lj1C1177T9, Lj2A145T65, Lj2C316T3, Lj3A751T56, Lj3A872T48, Lj4A724T56, Lj4C178T1, Lj5A79T34, Lj6A575G20, Lj7A392G30, Lj9C495T5

Plasma membrane intrinsic protein (13):
Lj3A981T69, Lj8C71T4, Lj1A913T48, Lj7C511G7, Lj2A184T49, Lj8C221T2, Lj9A211T37, Lj5A178T71, Lj1C192T9, Lj7P435T18, Lj2A1028T35, Lj1A951T42, Lj9A394T43

Tonoplast intrinsic protein (12):
Lj1A160T14, Lj1A211T43, Lj1A932T37, Lj2A1007T39, Lj2C1052T6, Lj2C220G2, Lj5A169T91, Lj7A703T72, Lj8A264T54, Lj9A510T86, Lj9C233T1, Lj9P410T57

Small basic intrinsic protein (3):
Lj2A356T43, Lj1A1078G61, Lj1A1140T42

X-intrinsic protein (2):
Lj5A186T39, Lj5A186T40

MapMan bin: Solute transport > channels > MIP family
Identifier: 24.3.1
Parent bin: Solute transport > channels
Child terms with annotated genes: Solute transport > channels > MIP family > Nodulin-26-like intrinsic protein (NIP) (12); Solute transport > channels > MIP family > plasma membrane intrinsic protein (PIP) (13); Solute transport > channels > MIP family > tonoplast intrinsic protein (TIP) (12); Solute transport > channels > MIP family > small basic intrinsic protein (SIP) (3); Solute transport > channels > MIP family > X-intrinsic protein (XIP) (2)
